AMP biosynthesis via de novo pathway in Sulfurihydrogenibium yellowstonense SS-5

Class: Purine metabolism. Proteins placed by automatic annotation (unreviewed entries).

Sub-pathway: AMP from IMP
Step 1 of 2: adenylosuccinate synthase (EC 6.3.4.4). Genes: purA (SULYE_0714, C4FJG7)
  IMP + L-aspartate + GTP = N(6)-(1,2-dicarboxyethyl)-AMP + GDP + phosphate + 2 H(+) [RHEA:15753]
